L-asparagine biosynthesis II

Organism: Arabidopsis lyrata
Source: AlyrataCyc enzyme list, placed on PMN pathways by enzyme name (computationally predicted pathway/genome database)

Identifier: ASPARAGINESYN-PWY
Synonyms: L-asparagine - L-aspartate pathway
Pathway class: L-asparagine Biosynthesis
Part of: superpathway of L-asparagine biosynthesis
Evidence in the reference record: experimental

Steps:
1. ATP + L-aspartate + ammonium => diphosphate + AMP + L-asparagine + H+ (EC 6.3.1.1; ASNSYNA-RXN)
   enzyme: asparagine synthetase, encoded by AL6G20740, AL5G13440, AL5G26490, AL8G42510

Genes (4): AL6G20740, AL5G13440, AL5G26490, AL8G42510
